Gluconeogenesis in Furfurilactobacillus rossiae DSM 15814

Class: Carbohydrate biosynthesis. Proteins placed by automatic annotation (unreviewed entries).

Member: glucose-6-phosphate isomerase (EC 5.3.1.9). Genes: pgi (FD35_GL001713, A0A0R1RTV6)
  alpha-D-glucose 6-phosphate = beta-D-fructose 6-phosphate [RHEA:11816]
Member: triose-phosphate isomerase (EC 5.3.1.1). Genes: tpiA (FD35_GL001679, A0A0R1RJV0)
  D-glyceraldehyde 3-phosphate = dihydroxyacetone phosphate [RHEA:18585]
